Two-component system - Mannheimia varigena USDA-ARS-USMARC-1312
KEGG pathway mvg02020
Organism: Mannheimia varigena USDA-ARS-USMARC-1312 (Prokaryotes > Bacteria > other Gammaproteobacteria > Mannheimia)
Derived from the reference map by orthology, which does not show that the pathway is active here.
Class: Environmental Information Processing > Signal transduction

Interactions and regulation (reference wiring, genes placed by orthology):
Orthophosphate is linked to X874_8460 [phoR] (relation type not given).
X874_8460 [phoR] activates X874_8450 [phoB] by phosphorylation.
X874_8450 [phoB] induces expression of X874_18500 [ALP].
Nitrate/Nitrite is linked to X874_11040 [narQ] (relation type not given).
X874_11040 [narQ] activates X874_3650 [narP] by phosphorylation.
X874_10080 [cpxA] activates X874_10070 [cpxR] by phosphorylation.
Ubiquinone/Menaquinone/2-Demethylmenaquinone inhibits X874_12500 [arcB].
X874_12500 [arcB] activates X874_3330 [arcA] by phosphorylation.
X874_9140 [glnD] activates X874_18760 [glnB].

Genes:
X874_8460: Phosphate regulon sensor protein phoR [K07636; EC 2.7.13.3]
X874_8450: Phosphate regulon transcriptional regulatory protein phoB [K07657]
X874_18500: Alkaline phosphatase [K01077; EC 3.1.3.1]
X874_8410: ABC-type phosphate transport system substrate-binding protein [K02040]
X874_10080: Sensor kinase [K07640; EC 2.7.13.3]
X874_10070: Two component system response regulatory protein [K07662]
X874_19390: reductase [K07147; EC 1.8.-.-]
X874_19400: reductase [K17247]
X874_2440: reductase [K03532]
X874_2450: Trimethylamine-N-oxide reductase [K07811; EC 1.7.2.3]
X874_2460: TorA chaperone [K03533]
X874_12500: Aerobic respiration control sensor protein ArcB [K07648; EC 2.7.13.3]
X874_3330: Aerobic respiration control protein ArcA [K07773]
X874_15700: Chromosomal replication initiator protein DnaA [K02313]
X874_1370: Anaerobic C4-dicarboxylate transporter DcuB [K07792]
X874_17370: Anaerobic C4-dicarboxylate transporter [K07792]
X874_11040: Nitrate/nitrite sensor protein NarQ [K07674; EC 2.7.13.3]
X874_3650: Nitrate/nitrite response regulator protein [K07685]
X874_660: reductase [K00244; EC 1.3.5.1]
X874_670: reductase [K00245; EC 1.3.5.1]
X874_680: reductase [K00246]
X874_690: reductase [K00247]
X874_9140: [Protein-PII] uridylyltransferase [K00990; EC 2.7.7.59]
X874_18760: Nitrogen regulatory protein P-II [K04751]
X874_18170: Glutamine synthetase [K01915; EC 6.3.1.2]
X874_7100: Acetate CoA-transferase subunit alpha [K01034; EC 2.8.3.8, 2.8.3.9]
X874_7090: Acetate CoA-transferase subunit beta [K01035; EC 2.8.3.8, 2.8.3.9]
X874_7080: Acetyl-CoA acetyltransferase [K00626; EC 2.3.1.9]
X874_2030: C4-dicarboxylate-binding periplasmic protein [K11688]
X874_360: DctP protein [K11688]
X874_830: hypothetical protein [K11688]
X874_840: hypothetical protein [K11688]
X874_2020: Tripartite ATP-independent periplasmic transporter, DctQ component [K11689]
X874_370: Tripartite ATP-independent periplasmic transporter DctQ component [K11689]
X874_810: TRAP transporter small permease protein [K11689]
X874_2010: TRAP-type C4-dicarboxylate transport system, large permease component [K11690]
X874_380: protein ygiK [K11690]
X874_820: 2,3-diketo-L-gulonate TRAP transporter large permease protein yiaN [K11690]
X874_2200: Crp protein [K10914]
X874_13560: Cytochrome d ubiquinol oxidase subunit 1 [K00425; EC 7.1.1.7]
X874_13550: Cytochrome d ubiquinol oxidase, subunit II [K00426; EC 7.1.1.7]
X874_18200: UDP-N-acetyl-D-mannosamine dehydrogenase [K02472; EC 1.1.1.336]
